Sphingolipid metabolism in Pachycephala philippinensis

Class: Lipid metabolism. Proteins placed by automatic annotation (unreviewed entries).

Member: sphingomyelin phosphodiesterase (EC 3.1.4.12). Genes: Smpd3 (PACPHI_R00835, A0A7K9PSG5)
  a sphingomyelin + H2O = phosphocholine + an N-acylsphing-4-enine + H(+) [RHEA:19253]
  an N-(acyl)-sphingosylphosphocholine + H2O = an N-acyl-sphingoid base + phosphocholine + H(+) [RHEA:45300]
  1-O-octadecyl-sn-glycero-3-phosphocholine + H2O = 1-O-octadecyl-sn-glycerol + phosphocholine + H(+) [RHEA:39923]
  a sphingosylphosphocholine + H2O = a sphingoid base + phosphocholine + H(+) [RHEA:45296]
  1-hexadecanoyl-sn-glycero-3-phosphocholine + H2O = 1-hexadecanoyl-sn-glycerol + phosphocholine + H(+) [RHEA:41119]
  N-(hexadecanoyl)-sphing-4-enine-1-phosphocholine + H2O = N-hexadecanoylsphing-4-enine + phosphocholine + H(+) [RHEA:45644]
  N-(tetracosanoyl)-sphing-4-enine-1-phosphocholine + H2O = N-tetracosanoyl-sphing-4-enine + phosphocholine + H(+) [RHEA:45324]
  N-(15Z-tetracosenoyl)sphing-4-enine-1-phosphocholine + H2O = N-(15Z-tetracosenoyl)-sphing-4-enine + phosphocholine + H(+) [RHEA:45320]
Member: ceramidase (EC 3.5.1.23). Genes: Acer1 (PACPHI_R01355, A0A7K9PNM6), Acer3 (PACPHI_R04975, A0A7K9PUY9), Acer2 (PACPHI_R08380, A0A7K9Q2B7)
  an N-acylsphing-4-enine + H2O = sphing-4-enine + a fatty acid [RHEA:20856]
  N-(9Z-octadecenoyl)-sphing-4-enine + H2O = sphing-4-enine + (9Z)-octadecenoate [RHEA:41299]
  an N-acylsphinganine + H2O = sphinganine + a fatty acid [RHEA:33551]
Member. Genes: Cers2 (PACPHI_R11116, A0A7K9P934), Cers4_0 (PACPHI_R04076, A0A7K9PHN1), Cers3 (PACPHI_R09317, A0A7K9PM88), Cers4_1 (PACPHI_R06777, A0A7K9PME8), Cers6 (PACPHI_R03154, A0A7K9PQS6), Cers5 (PACPHI_R00655, A0A7K9Q1T0)
  sphinganine + octadecanoyl-CoA = N-(octadecanoyl)-sphinganine + CoA + H(+) [RHEA:36547]
Other members. Genes: Sptssa (PACPHI_R01876, A0A7K9PGE5), Sptssb_1 (PACPHI_R09598, A0A7K9PN31), Sptssb_0 (PACPHI_R06828, A0A7K9PNE2)
